5-methoxycarbonylmethyl-2-thiouridine-tRNA biosynthesis in Stachybotrys chlorohalonatus IBT 40285

Class: tRNA modification. Proteins placed by automatic annotation (unreviewed entries).

Member: molybdopterin synthase sulfurtransferase (EC 2.8.1.11); molybdopterin-synthase adenylyltransferase (EC 2.7.7.80). Genes: uba4 (S40285_03190, A0A084QI53)
  [molybdopterin-synthase sulfur-carrier protein]-C-terminal Gly-Gly-AMP + S-sulfanyl-L-cysteinyl-[cysteine desulfurase] + AH2 = [molybdopterin-synthase sulfur-carrier protein]-C-terminal-Gly-aminoethanethioate + L-cysteinyl-[cysteine desulfurase] + A + AMP + 2 H(+) [RHEA:48612]
  [molybdopterin-synthase sulfur-carrier protein]-C-terminal Gly-Gly + ATP + H(+) = [molybdopterin-synthase sulfur-carrier protein]-C-terminal Gly-Gly-AMP + diphosphate [RHEA:43616]
Member: tRNA carboxymethyluridine synthase (EC 2.3.1.311). Genes: S40285_00055 (A0A084QYQ7)
  uridine(34) in tRNA + acetyl-CoA + S-adenosyl-L-methionine + H2O = 5-(carboxymethyl)uridine(34) in tRNA + 5'-deoxyadenosine + L-methionine + CoA + 2 H(+) [RHEA:61020]
Other members. Genes: S40285_08947 (A0A084Q7V6), S40285_02791 (A0A084QAM4), S40285_05537 (A0A084QBE1), S40285_06201 (A0A084QCF4), NCS2 (S40285_00387, A0A084QHK1), S40285_04218 (A0A084QJA9), NCS6 (S40285_01616, A0A084QW55), URM1 (S40285_01543, A0A084QW68)
